Organism: Eragrostis curvula
Source: MapMan bin assignment (PLAZA 5.0)

Genes assigned to this bin (1):
- EJB05_39547

MapMan bin: RNA biosynthesis > RNA polymerase II-dependent transcription > RNA polymerase-II phosphorylation/dephosphorylation > CTDK-I protein kinase complex > T-class cyclin regulatory component
Identifier: 15.3.2.1.2
Parent bin: RNA biosynthesis > RNA polymerase II-dependent transcription > RNA polymerase-II phosphorylation/dephosphorylation > CTDK-I protein kinase complex
